L-glutamate biosynthesis IV

Organism: Miscanthus sinensis
Source: MsinensisCyc enzyme list, placed on PMN pathways by enzyme name (computationally predicted pathway/genome database)

Identifier: GLUGLNSYN-PWY
Synonyms: L-glutamate biosynthesis from L-glutamine
Pathway class: L-glutamate Biosynthesis
Part of: ammonia assimilation cycle I
Linked pathways: L-glutamine -> L-glutamine biosynthesis I
Evidence in the reference record: author statement, computational

Summary (from the reference record of this pathway):
Glutamate synthase (glutamine-oxoglutarate aminotransferase, GOGAT) is an important enzyme involved in ammonia (nitrogen) assimilation. Arabidopsis, like many other plants, has both NADH-dependent and Ferredoxin-dependent GOGAT (Fd-GOGAT). The ferredoxin-dependent GOGAT is the predominant form found in Arabidopsis (glutamate biosynthesis V).

Reaction steps:
1. L-glutamine + 2-oxoglutarate + NADH + H+ => 2 L-glutamate + NAD+ (EC 1.4.1.14; GLUTAMATE-SYNTHASE-NADH-RXN)
   enzyme: glutamate synthase, encoded by Misin05G214100, Misin17G233800, Misin17G233900, Misin17G222000, Misin17G234100, Misin06G224900, Misin16G234800

Genes (7): Misin05G214100, Misin17G233800, Misin17G233900, Misin17G222000, Misin17G234100, Misin06G224900, Misin16G234800
